Cyproheptadine Serotonin Antagonist Action Pathway (SMP0126842, PW128447)

Organism: Homo sapiens
Category: Metabolite Pathway / Drug Action

Reactions among these elements
1. L-Tryptophan + Tetrahydrobiopterin + Oxygen => 5-Hydroxy-L-tryptophan + 4a-Hydroxytetrahydrobiopterin; catalyst: Tryptophan 5-hydroxylase 1 (TPH1)
2. 5-Hydroxy-L-tryptophan => Serotonin + Carbon dioxide; catalyst: Aromatic-L-amino-acid decarboxylase (DDC)

Proteins
5-hydroxytryptamine receptor 2A (HTR2A, P28223); Voltage-dependent P/Q-type calcium channel subunit alpha-1A (CACNA1A, O00555); Voltage-dependent L-type calcium channel subunit beta-1 (CACNB1, Q02641); Voltage-dependent calcium channel subunit alpha-2/delta-2 (CACNA2D2, Q9NY47); Synaptic vesicular amine transporter (SLC18A2, Q05940); Sodium-dependent serotonin transporter (SLC6A4, P31645); Tryptophan 5-hydroxylase 1 (TPH1, P17752); Aromatic-L-amino-acid decarboxylase (DDC, P20711)

Compounds and other labels in the diagram
4a-Hydroxytetrahydrobiopterin; 5-Hydroxy-L-tryptophan; Calcium; Carbon dioxide; Cyproheptadine; L-Tryptophan; Oxygen; Pyridoxal 5'-phosphate; Serotonin; Sodium; Tetrahydrobiopterin

Description
Cyproheptadine appears to exert its antihistamine and antiserotonin effects by competing with free histamine and serotonin for binding at their respective receptors. Antagonism of serotonin on the appetite center of the hypothalamus may account for cyproheptadine's ability to stimulate the appetite.

References
PMID 29126136, PMID 2377472, PMID 7986090, PMID 15489334, PMID 2590185, PMID 1612608, PMID 1540578, PMID 11176968, PMID 10049321, PMID 8898206, PMID 1385409, PMID 1309651, PMID 7916667, PMID 9880589, PMID 10766861, PMID 10762351, PMID 8095030, PMID 8245983, PMID 7905859